Glycogen biosynthesis in Avibacterium volantium

Class: Glycan biosynthesis. Proteins placed by automatic annotation (unreviewed entries).

Member: glucose-1-phosphate adenylyltransferase (EC 2.7.7.27). Genes: glgC (NCTC3438_01466, A0A3S4GZS4)
  alpha-D-glucose 1-phosphate + ATP + H(+) = ADP-alpha-D-glucose + diphosphate [RHEA:12120]
Member: starch synthase (EC 2.4.1.21). Genes: glgA (NCTC3438_01465, A0A3S4H5N7)
  [(1->4)-alpha-D-glucosyl](n) + ADP-alpha-D-glucose = [(1->4)-alpha-D-glucosyl](n+1) + ADP + H(+) [RHEA:18189]
Other members. Genes: glgB (NCTC3438_01468, A0A3S4KXJ7)
